Methylglyoxal Metabolism in Petrotoga mobilis SJ95
Subsystem of EMBL GEMs Petrotoga mobilis SJ95, a genome-scale metabolic model of Petrotoga mobilis SJ95. It holds 4 reactions and 4 genes.
The model file names no subsystems; reactions are grouped by the subsystem or pathway that their identifiers have in BiGG, VMH, KEGG or MetaCyc, so a group may be only a fragment of its pathway.

1. Methylglyoxal synthase (MGSA), EC 4.2.3.3
   Dihydroxyacetone phosphate → Methylglyoxal + Phosphate  (cytosol)
   Genes: WP_012208942.1 (can also be spontaneous)

2. Aldose reductase (methylglyoxal) (ALR2), EC 1.1.1.-
   H+ + Methylglyoxal + NADPH → Acetol + NADP+  (cytosol)
   Genes: WP_012208665.1

3. Lactoylglutathione lyase (LGTHL), EC 4.4.1.5
   Reduced glutathione + Methylglyoxal → (R)-S-Lactoylglutathione  (cytosol)
   Genes: WP_081429187.1

4. Hydroxyacylglutathione hydrolase (GLYOX), EC 3.1.2.6
   H2O + (R)-S-Lactoylglutathione → Reduced glutathione + H+ + D-Lactate  (cytosol)
   Genes: WP_012209674.1